S-adenosyl-L-methionine biosynthesis in Candidatus Moduliflexus flocculans

Class: Amino-acid biosynthesis. Proteins placed by automatic annotation (unreviewed entries).

Sub-pathway: S-adenosyl-L-methionine from L-methionine
Step 1 of 1: methionine adenosyltransferase (EC 2.5.1.6). Genes: metK (U14_00371, A0A0S6VV65)
  L-methionine + ATP + H2O = S-adenosyl-L-methionine + phosphate + diphosphate [RHEA:21080]
